Pathway: Purine metabolism - Microbacterium terricola
KEGG pathway mtec00230
Organism: Microbacterium terricola (Prokaryotes > Bacteria > Actinomycetota > Microbacterium)
Projected from a reference pathway through KEGG orthologs, so not all of it need apply to this organism.
Class: Metabolism > Nucleotide metabolism

De novo purine biosynthesis, PRPP + glutamine => IMP (module M00048, complete in this genome)
1) 5-Phospho-alpha-D-ribose 1-diphosphate + L-Glutamine => 5-Phosphoribosylamine. 5-Phosphoribosylamine + Diphosphate + L-Glutamate <=> L-Glutamine + 5-Phospho-alpha-D-ribose 1-diphosphate + H2O (R01072, EC 2.4.2.14). Catalysed by amidophosphoribosyltransferase: purF (OAU46_13975).
2) 5-Phosphoribosylamine => 5'-Phosphoribosylglycinamide. ATP + 5-Phosphoribosylamine + Glycine <=> ADP + Orthophosphate + 5'-Phosphoribosylglycinamide (R04144, EC 6.3.4.13). Catalysed by phosphoribosylamine---glycine ligase: purD (OAU46_14010).
3) 5'-Phosphoribosylglycinamide => 5'-Phosphoribosyl-N-formylglycinamide. 10-Formyltetrahydrofolate + 5'-Phosphoribosylglycinamide <=> Tetrahydrofolate + 5'-Phosphoribosyl-N-formylglycinamide (R04325, EC 2.1.2.2). Catalysed by phosphoribosylglycinamide formyltransferase 1: purN (OAU46_11750).
4) 5'-Phosphoribosyl-N-formylglycinamide => 2-(Formamido)-N1-(5'-phosphoribosyl)acetamidine. ATP + 5'-Phosphoribosyl-N-formylglycinamide + L-Glutamine + H2O <=> ADP + Orthophosphate + 2-(Formamido)-N1-(5'-phosphoribosyl)acetamidine + L-Glutamate (R04463, EC 6.3.5.3). Catalysed by phosphoribosylformylglycinamidine synthase subunit PurS: purS (OAU46_14095); phosphoribosylformylglycinamidine synthase subunit PurQ / glutaminase: purQ (OAU46_14100); phosphoribosylformylglycinamidine synthase subunit PurL: purL (OAU46_14190).
5) 2-(Formamido)-N1-(5'-phosphoribosyl)acetamidine => Aminoimidazole ribotide. ATP + 2-(Formamido)-N1-(5'-phosphoribosyl)acetamidine <=> ADP + Orthophosphate + Aminoimidazole ribotide (R04208, EC 6.3.3.1). Catalysed by phosphoribosylformylglycinamidine cyclo-ligase: purM (OAU46_13980).
6) Aminoimidazole ribotide => 5-Carboxyamino-1-(5-phospho-D-ribosyl)imidazole. ATP + Aminoimidazole ribotide + HCO3- <=> ADP + Orthophosphate + 5-Carboxyamino-1-(5-phospho-D-ribosyl)imidazole (R07404, EC 6.3.4.18). Catalysed by 5-(carboxyamino)imidazole ribonucleotide synthase: OAU46_11175.
7) 5-Carboxyamino-1-(5-phospho-D-ribosyl)imidazole <=> 1-(5-Phospho-D-ribosyl)-5-amino-4-imidazolecarboxylate (R07405, EC 5.4.99.18). Catalysed by 5-(carboxyamino)imidazole ribonucleotide mutase: purE (OAU46_11170).
8) 1-(5-Phospho-D-ribosyl)-5-amino-4-imidazolecarboxylate <=> 1-(5'-Phosphoribosyl)-5-amino-4-(N-succinocarboxamide)-imidazole. ATP + 1-(5-Phospho-D-ribosyl)-5-amino-4-imidazolecarboxylate + L-Aspartate <=> ADP + Orthophosphate + 1-(5'-Phosphoribosyl)-5-amino-4-(N-succinocarboxamide)-imidazole (R04591, EC 6.3.2.6). Catalysed by phosphoribosylaminoimidazole-succinocarboxamide synthase: OAU46_14050.
9) 1-(5'-Phosphoribosyl)-5-amino-4-(N-succinocarboxamide)-imidazole <=> 1-(5'-Phosphoribosyl)-5-amino-4-imidazolecarboxamide. 1-(5'-Phosphoribosyl)-5-amino-4-(N-succinocarboxamide)-imidazole <=> Fumarate + 1-(5'-Phosphoribosyl)-5-amino-4-imidazolecarboxamide (R04559, EC 4.3.2.2). Catalysed by adenylosuccinate lyase: purB (OAU46_14860).
10) 1-(5'-Phosphoribosyl)-5-amino-4-imidazolecarboxamide => 1-(5'-Phosphoribosyl)-5-formamido-4-imidazolecarboxamide. 10-Formyltetrahydrofolate + 1-(5'-Phosphoribosyl)-5-amino-4-imidazolecarboxamide <=> Tetrahydrofolate + 1-(5'-Phosphoribosyl)-5-formamido-4-imidazolecarboxamide (R04560, EC 2.1.2.3). Catalysed by phosphoribosylaminoimidazolecarboxamide formyltransferase / IMP cyclohydrolase: purH (OAU46_11745).
11) 1-(5'-Phosphoribosyl)-5-formamido-4-imidazolecarboxamide <=> IMP. IMP + H2O <=> 1-(5'-Phosphoribosyl)-5-formamido-4-imidazolecarboxamide (R01127, EC 3.5.4.10). Catalysed by phosphoribosylaminoimidazolecarboxamide formyltransferase / IMP cyclohydrolase: purH.

Guanine ribonucleotide biosynthesis, IMP => GDP,GTP (module M00050, complete in this genome)
1) IMP => Xanthosine 5'-phosphate. IMP + NAD+ + H2O <=> Xanthosine 5'-phosphate + NADH + H+ (R01130, EC 1.1.1.205). Catalysed by IMP dehydrogenase: OAU46_12165, guaB (OAU46_12175).
2) Xanthosine 5'-phosphate => GMP. ATP + Xanthosine 5'-phosphate + Ammonia <=> AMP + Diphosphate + GMP (R01230, EC 6.3.5.2). Catalysed by GMP synthase (glutamine-hydrolysing): guaA (OAU46_12150), OAU46_09470. Alternatively: ATP + Xanthosine 5'-phosphate + L-Glutamine + H2O <=> AMP + Diphosphate + GMP + L-Glutamate (R01231, EC 6.3.5.2). Catalysed by GMP synthase (glutamine-hydrolysing): guaA, OAU46_09470.
3) GMP <=> GDP. ATP + GMP <=> ADP + GDP (R00332, EC 2.7.4.8). Catalysed by guanylate kinase: gmk (OAU46_08420).
4) GDP <=> GTP. ATP + GDP <=> ADP + GTP (R00330, EC 2.7.4.6). Catalysed by nucleoside-diphosphate kinase: ndk (OAU46_07505).

Adenine ribonucleotide biosynthesis, IMP => ADP,ATP (module M00049, complete in this genome)
1) IMP => N6-(1,2-Dicarboxyethyl)-AMP. GTP + IMP + L-Aspartate <=> GDP + Orthophosphate + N6-(1,2-Dicarboxyethyl)-AMP (R01135, EC 6.3.4.4). Catalysed by adenylosuccinate synthase: OAU46_14245.
2) N6-(1,2-Dicarboxyethyl)-AMP => AMP. N6-(1,2-Dicarboxyethyl)-AMP <=> Fumarate + AMP (R01083, EC 4.3.2.2). Catalysed by adenylosuccinate lyase: purB.
3) AMP <=> ADP. ATP + AMP <=> 2 ADP (R00127, EC 2.7.4.3). Catalysed by adenylate kinase: OAU46_12600.
4) ADP <=> ATP. ATP + NDP <=> ADP + Nucleoside triphosphate (R00331, EC 2.7.4.6). Catalysed by nucleoside-diphosphate kinase: ndk.

Deoxyribonucleotide biosynthesis, ADP/GDP/CDP/UDP => dATP/dGTP/dCTP/dUTP (module M00053, complete in this genome)
1) ADP => dADP. dADP + Thioredoxin disulfide + H2O <=> Thioredoxin + ADP (R02017, EC 1.17.4.1). Catalysed by ribonucleoside-diphosphate reductase alpha chain: nrdE (OAU46_05265); ribonucleoside-diphosphate reductase beta chain: nrdF (OAU46_05270).
2) dADP <=> dATP. ATP + dADP <=> ADP + dATP (R01137, EC 2.7.4.6). Catalysed by nucleoside-diphosphate kinase: ndk.
3) New starting compound: GDP => dGDP. dGDP + Thioredoxin disulfide + H2O <=> GDP + Thioredoxin (R02019, EC 1.17.4.1). Catalysed by ribonucleoside-diphosphate reductase alpha chain: nrdE; ribonucleoside-diphosphate reductase beta chain: nrdF.
4) dGDP <=> dGTP. ATP + dGDP <=> ADP + dGTP (R01857, EC 2.7.4.6). Catalysed by nucleoside-diphosphate kinase: ndk.
5) New starting compound: CDP => dCDP. dCDP + Thioredoxin disulfide + H2O <=> Thioredoxin + CDP (R02024, EC 1.17.4.1). Catalysed by ribonucleoside-diphosphate reductase alpha chain: nrdE; ribonucleoside-diphosphate reductase beta chain: nrdF.
6) dCDP => dCTP. ATP + dCDP <=> ADP + dCTP (R02326, EC 2.7.4.6). Catalysed by nucleoside-diphosphate kinase: ndk.
7) New starting compound: UDP => dUDP. dUDP + Thioredoxin disulfide + H2O <=> Thioredoxin + UDP (R02018, EC 1.17.4.1). Catalysed by ribonucleoside-diphosphate reductase alpha chain: nrdE; ribonucleoside-diphosphate reductase beta chain: nrdF.
8) dUDP => dUTP. ATP + dUDP <=> ADP + dUTP (R02331, EC 2.7.4.6). Catalysed by nucleoside-diphosphate kinase: ndk.

Adenine ribonucleotide degradation, AMP => Urate (module M00958, partly present)
1) AMP => IMP. Reaction R00181. No gene is listed for this step.
2) IMP => Inosine. IMP + H2O <=> Inosine + Orthophosphate (R01126, EC 3.1.3.5). Catalysed by 5'-nucleotidase: OAU46_00355.
3) From the substrate of step 1: AMP => Adenosine. AMP + H2O <=> Adenosine + Orthophosphate (R00183, EC 3.1.3.5). Catalysed by 5'-nucleotidase: OAU46_00355.
4) Adenosine => Inosine. Adenosine + H2O <=> Inosine + Ammonia (R01560, EC 3.5.4.4). Catalysed by adenosine deaminase: OAU46_11340.
5) Inosine <=> Hypoxanthine. Inosine + Orthophosphate <=> Hypoxanthine + alpha-D-Ribose 1-phosphate (R01863, EC 2.4.2.1). Catalysed by purine-nucleoside phosphorylase: OAU46_11250.
6) Hypoxanthine => Xanthine. Reaction R01768 or R01769. No gene is listed for this step.
7) Xanthine => Urate. Reaction R02103 or R02107. No gene is listed for this step.

Guanine ribonucleotide degradation, GMP => Urate (module M00959, partly present)
1) GMP => Guanosine. GMP + H2O <=> Guanosine + Orthophosphate (R01227, EC 3.1.3.5). Catalysed by 5'-nucleotidase: OAU46_00355.
2) Guanosine <=> Guanine. Guanosine + Orthophosphate <=> Guanine + alpha-D-Ribose 1-phosphate (R02147, EC 2.4.2.1). Catalysed by purine-nucleoside phosphorylase: OAU46_11250.
3) Guanine => Xanthine. Guanine + H2O <=> Xanthine + Ammonia (R01676, EC 3.5.4.3). Catalysed by guanine deaminase: guaD (OAU46_10620).
4) Xanthine => Urate. Reaction R02103 or R02107. No gene is listed for this step.

Further reactions
- D-Ribose 5-phosphate => 5-Phospho-alpha-D-ribose 1-diphosphate. ATP + D-Ribose 5-phosphate <=> AMP + 5-Phospho-alpha-D-ribose 1-diphosphate (R01049, EC 2.7.6.1). Catalysed by ribose-phosphate pyrophosphokinase: OAU46_05615.
- 1-(5'-Phosphoribosyl)-5-amino-4-imidazolecarboxamide <=> 5-Amino-4-imidazolecarboxyamide. 1-(5'-Phosphoribosyl)-5-amino-4-imidazolecarboxamide + Diphosphate <=> 5-Amino-4-imidazolecarboxyamide + 5-Phospho-alpha-D-ribose 1-diphosphate (R04378, EC 2.4.2.7). Catalysed by adenine phosphoribosyltransferase: OAU46_14140.
- Hypoxanthine => IMP. IMP + Diphosphate <=> Hypoxanthine + 5-Phospho-alpha-D-ribose 1-diphosphate (R01132, EC 2.4.2.8). Catalysed by hypoxanthine phosphoribosyltransferase: hpt (OAU46_13575).
- Adenine <=> Deoxyadenosine. Deoxyadenosine + Orthophosphate <=> Adenine + 2-Deoxy-D-ribose 1-phosphate (R02557, EC 2.4.2.1). Catalysed by purine-nucleoside phosphorylase: OAU46_11250.
- dAMP <=> dADP. ATP + dAMP <=> ADP + dADP (R01547, EC 2.7.4.3). Catalysed by adenylate kinase: OAU46_12600.
- dAMP <=> Deoxyadenosine. dAMP + H2O <=> Deoxyadenosine + Orthophosphate (R02088, EC 3.1.3.5). Catalysed by 5'-nucleotidase: OAU46_00355.
- Deoxyadenosine => Deoxyinosine. Deoxyadenosine + H2O <=> Deoxyinosine + Ammonia (R02556, EC 3.5.4.4). Catalysed by adenosine deaminase: OAU46_11340.
- Deoxyinosine <=> Hypoxanthine. Deoxyinosine + Orthophosphate <=> Hypoxanthine + 2-Deoxy-D-ribose 1-phosphate (R02748, EC 2.4.2.1). Catalysed by purine-nucleoside phosphorylase: OAU46_11250.
- AMP <=> Adenine. AMP + Diphosphate <=> Adenine + 5-Phospho-alpha-D-ribose 1-diphosphate (R00190, EC 2.4.2.7). Catalysed by adenine phosphoribosyltransferase: OAU46_14140.
- Adenosine <=> Adenine. Adenosine + Orthophosphate <=> Adenine + alpha-D-Ribose 1-phosphate (R01561, EC 2.4.2.1). Catalysed by purine-nucleoside phosphorylase: OAU46_11250.
- Xanthine => Xanthosine 5'-phosphate. Xanthosine 5'-phosphate + Diphosphate <=> Xanthine + 5-Phospho-alpha-D-ribose 1-diphosphate (R02142, EC 2.4.2.8). Catalysed by hypoxanthine phosphoribosyltransferase: hpt.
- Xanthosine 5'-phosphate => Xanthosine. Xanthosine 5'-phosphate + H2O <=> Xanthosine + Orthophosphate (R02719, EC 3.1.3.5). Catalysed by 5'-nucleotidase: OAU46_00355.
- Xanthosine <=> Xanthine. Xanthosine + Orthophosphate <=> Xanthine + alpha-D-Ribose 1-phosphate (R02297, EC 2.4.2.1). Catalysed by purine-nucleoside phosphorylase: OAU46_11250.
- (S)-Ureidoglycolate <=> Urea + Glyoxylate. (S)-Ureidoglycolate <=> Glyoxylate + Urea (R00776, EC 4.3.2.3). Catalysed by ureidoglycolate lyase: OAU46_10175.
- ADP => P1,P4-Bis(5'-adenosyl)tetraphosphate. ADP + ATP <=> Orthophosphate + P1,P4-Bis(5'-adenosyl)tetraphosphate (R00126, EC 2.7.7.53). Catalysed by ATP adenylyltransferase: OAU46_08175.
- 3',5'-Cyclic AMP => AMP. 3',5'-Cyclic AMP + H2O <=> AMP (R00191, EC 3.1.4.53). Catalysed by 3',5'-cyclic-AMP phosphodiesterase: OAU46_05535, OAU46_10190.
- GMP => IMP. IMP + Ammonia + NADP+ <=> GMP + NADPH + H+ (R01134, EC 1.7.1.7). Catalysed by GMP reductase: OAU46_10810.
- Guanine => GMP. GMP + Diphosphate <=> Guanine + 5-Phospho-alpha-D-ribose 1-diphosphate (R01229, EC 2.4.2.8). Catalysed by hypoxanthine phosphoribosyltransferase: hpt.
- dGTP => dGMP. dGTP + H2O <=> dGMP + Diphosphate (R01855, EC 3.6.1.-). Catalysed by XTP/dITP diphosphohydrolase: rdgB (OAU46_06430).
- dGMP <=> Deoxyguanosine. dGMP + H2O <=> Deoxyguanosine + Orthophosphate (R01968, EC 3.1.3.5). Catalysed by 5'-nucleotidase: OAU46_00355.
- dGMP <=> dGDP. ATP + dGMP <=> ADP + dGDP (R02090, EC 2.7.4.8). Catalysed by guanylate kinase: gmk.
- N6-Succino-2-amino-2'-deoxyadenylate => dZMP. N6-Succino-2-amino-2'-deoxyadenylate <=> dZMP + Fumarate (R12851, EC 4.3.2.2). Catalysed by adenylosuccinate lyase: purB.
- dZMP => dZDP. dZMP + ATP <=> dZDP + ADP (R12852, EC 2.7.4.8). Catalysed by guanylate kinase: gmk.
- dZDP => dZTP. dZDP + ATP <=> dZTP + ADP (R12853, EC 2.7.4.6). Catalysed by nucleoside-diphosphate kinase: ndk.
- Deoxyguanosine <=> Guanine. Deoxyguanosine + Orthophosphate <=> Guanine + 2-Deoxy-D-ribose 1-phosphate (R01969, EC 2.4.2.1). Catalysed by purine-nucleoside phosphorylase: OAU46_11250.
- dGTP => Deoxyguanosine. dGTP + H2O <=> Deoxyguanosine + Triphosphate (R01856, EC 3.1.5.1). Catalysed by dGTPase: OAU46_07785.
- GTP => Guanosine 3'-diphosphate 5'-triphosphate. ATP + GTP <=> AMP + Guanosine 3'-diphosphate 5'-triphosphate (R00429, EC 2.7.6.5). Catalysed by GTP diphosphokinase / guanosine-3',5'-bis(diphosphate) 3'-diphosphatase: OAU46_08250; GTP pyrophosphokinase: OAU46_02010.
- Guanosine 3'-diphosphate 5'-triphosphate <=> Guanosine 3',5'-bis(diphosphate). Guanosine 3'-diphosphate 5'-triphosphate + H2O <=> Guanosine 3',5'-bis(diphosphate) + Orthophosphate (R03409, EC 3.6.1.11, 3.6.1.40). Catalysed by exopolyphosphatase / guanosine-5'-triphosphate,3'-diphosphate pyrophosphatase: OAU46_12310.
- Guanosine 3',5'-bis(diphosphate) <=> GDP. Guanosine 3',5'-bis(diphosphate) + H2O <=> GDP + Diphosphate (R00336, EC 3.1.7.2). Catalysed by GTP diphosphokinase / guanosine-3',5'-bis(diphosphate) 3'-diphosphatase: OAU46_08250.
- IDP <=> ITP. ATP + IDP <=> ADP + ITP (R00722, EC 2.7.4.6). Catalysed by nucleoside-diphosphate kinase: ndk.
- ITP => IMP. ITP + H2O <=> IMP + Diphosphate (R00720, EC 3.6.1.66). Catalysed by XTP/dITP diphosphohydrolase: rdgB.
- alpha-D-Ribose 1-phosphate <=> D-Ribose 5-phosphate (R01057, EC 5.4.2.2). Catalysed by phosphoglucomutase: pgm (OAU46_01120).
- XTP => Xanthosine 5'-phosphate. XTP + H2O <=> Xanthosine 5'-phosphate + Diphosphate (R02720, EC 3.6.1.66). Catalysed by XTP/dITP diphosphohydrolase: rdgB.
- dIDP <=> dITP. ATP + dIDP <=> ADP + dITP (R03530, EC 2.7.4.6). Catalysed by nucleoside-diphosphate kinase: ndk.
- dITP => 2'-Deoxyinosine 5'-phosphate. dITP + H2O <=> 2'-Deoxyinosine 5'-phosphate + Diphosphate (R03531, EC 3.6.1.66). Catalysed by XTP/dITP diphosphohydrolase: rdgB.
- Sulfate => Adenylyl sulfate. ATP + Sulfate <=> Diphosphate + Adenylyl sulfate (R00529, EC 2.7.7.4). Catalysed by sulfate adenylyltransferase subunit 1: OAU46_00090; sulfate adenylyltransferase subunit 2: cysD (OAU46_00095).
- Adenylyl sulfate => P1,P4-Bis(5'-adenosyl)tetraphosphate. Adenylyl sulfate + ATP <=> Sulfate + P1,P4-Bis(5'-adenosyl)tetraphosphate (R01618, EC 2.7.7.53). Catalysed by ATP adenylyltransferase: OAU46_08175.

Compounds on the reference map, across all species
ATP; ADP; CO2; Ammonia; AMP; GDP; Glycine; DNA; GTP; RNA; Glyoxylate; 3'-Phosphoadenylyl sulfate; Adenosine 3',5'-bisphosphate; Sulfate; L-Glutamine; ITP; Urea; IDP; D-Ribose 5-phosphate; 5-Phospho-alpha-D-ribose 1-diphosphate; IMP; dATP; GMP; Adenine; Carbamoyl phosphate; dADP; Oxalate; Adenosine; Adenylyl sulfate; Guanine; Hypoxanthine; dGTP; HCO3-; Inosine; ADP-ribose; Deoxyguanosine; dAMP; dGDP; dGMP; Urate; Xanthine; Guanosine; Allantoate; Deoxyadenosine; 3',5'-Cyclic AMP; (S)-Ureidoglycolate; alpha-D-Ribose 1-phosphate; Xanthosine 5'-phosphate; XTP; Oxalureate; 3',5'-Cyclic GMP; Guanosine 3',5'-bis(diphosphate); P1,P4-Bis(5'-adenosyl)tetraphosphate; P1,P4-Bis(5'-guanosyl) tetraphosphate; dIDP; dITP; 3'-AMP; Oxamate; Xanthosine; (S)-Ureidoglycine; (R)(-)-Allantoin; (S)-Allantoin; 2',3'-Cyclic AMP; N-Formiminoglycine; 5-Phosphoribosylamine; Aminoimidazole ribotide; Adenosine tetraphosphate; Inosine 5'-tetraphosphate; N6-(1,2-Dicarboxyethyl)-AMP; 5'-Phosphoribosylglycinamide; 5-Amino-4-imidazolecarboxyamide; 5'-Phosphoribosyl-N-formylglycinamide; P1,P4-Bis(5'-xanthosyl) tetraphosphate; Guanosine 3'-diphosphate 5'-triphosphate; 2-(Formamido)-N1-(5'-phosphoribosyl)acetamidine; 1-(5'-Phosphoribosyl)-5-amino-4-imidazolecarboxamide; 1-(5'-Phosphoribosyl)-5-formamido-4-imidazolecarboxamide; 1-(5-Phospho-D-ribosyl)-5-amino-4-imidazolecarboxylate; 1-(5'-Phosphoribosyl)-5-amino-4-(N-succinocarboxamide)-imidazole; 5-Aminoimidazole; Deoxyinosine; Urate-3-ribonucleoside; 5-Ureido-4-imidazole carboxylate; 5-Amino-4-imidazole carboxylate; Acetyl adenylate; Guanosine 3'-phosphate; 2',3'-Cyclic GMP; Imidazolone; 2'-Deoxyinosine 5'-phosphate; P1,P3-Bis(5'-adenosyl) triphosphate; 5'-Benzoylphosphoadenosine; 5'-Butyrylphosphoinosine; 5-Hydroxyisourate; 5-Hydroxy-2-oxo-4-ureido-2,5-dihydro-1H-imidazole-5-carboxylate; 5-Carboxyamino-1-(5-phospho-D-ribosyl)imidazole; N6-Succino-2-amino-2'-deoxyadenylate; dZMP; dZDP; dZTP; 8-Hydroxyadenine; 2,8-Dihydroxyadenine

Modules complete in this genome
- De novo purine biosynthesis, PRPP + glutamine => IMP (M00048)
- Adenine ribonucleotide biosynthesis, IMP => ADP,ATP (M00049)
- Guanine ribonucleotide biosynthesis, IMP => GDP,GTP (M00050)
- Deoxyribonucleotide biosynthesis, ADP/GDP/CDP/UDP => dATP/dGTP/dCTP/dUTP (M00053)
- PRPP biosynthesis, ribose-5P => PRPP (M00005)

Related pathways
- Pentose phosphate pathway; Arginine biosynthesis; Alanine, aspartate and glutamate metabolism; Glycine, serine and threonine metabolism; Histidine metabolism; Glyoxylate and dicarboxylate metabolism; Thiamine metabolism; Riboflavin metabolism; Folate biosynthesis
